9646 (GEMsforTrophicLevels): Biopterin metabolism
Organism: Ailuropoda melanoleuca
27 reactions and 12 genes.

- GTP + H2O => 6-[(1S,2R)-1,2-dihydroxy-3-triphosphooxypropyl]-7,8-dihydropterin + formate + H+ in the cytosol. HMR_4160 (EC 3.5.4.16), encoded by GCH1. PMID 10727395.
- 6-[(1S,2R)-1,2-dihydroxy-3-triphosphooxypropyl]-7,8-dihydropterin => 6-pyruvoyltetrahydropterin + triphosphate in the cytosol. HMR_4163 (EC 4.2.3.12), encoded by PTS or ENSAMEG00000027043 or LOC109489427. PMID 7493990.
- 6-pyruvoyltetrahydropterin + 2 H+ + 2 NADPH <=> 2 NADP+ + tetrahydrobiopterin in the cytosol. HMR_4165 (EC 1.1.1.153), encoded by SPR.
- dihydrobiopterin + H+ + NADPH <=> NADP+ + tetrahydrobiopterin in the cytosol. HMR_4523 (EC 1.5.1.34), encoded by QDPR. PMID 7317032.
- O2 + tetrahydrobiopterin + tryptophan => 5-hydroxy-L-tryptophan + dihydrobiopterin + H2O in the cytosol. L-Tryptophan, Tetrahydrobiopterin:Oxygen Oxidoreductase (5-Hydroxylating) (EC 1.14.16.4), encoded by TPH2 or TPH1.
- 5-methyl-THF + dihydrobiopterin => 5,10-methylene-THF + H+ + tetrahydrobiopterin in the cytosol. HMR_8740, no gene assigned.
- 6-pyruvoyltetrahydropterin + H+ + NADPH => 6-lactoyl-5,6,7,8-tetrahydropterin + NADP+ in the cytosol. HMR_4166 (EC 1.1.1.153, 1.1.1.220), encoded by SPR. PMID 1883349, 2511841.
- 6-lactoyl-5,6,7,8-tetrahydropterin + H+ + NADPH => NADP+ + tetrahydrobiopterin in the cytosol. HMR_4167 (EC 1.1.1.153), encoded by SPR. PMID 1883349.
- 6-[(1S,2R)-1,2-dihydroxy-3-triphosphooxypropyl]-7,8-dihydropterin + 3 H2O => dihydroneopterin + 2 H+ + 3 Pi in the cytosol. 2-Amino-4-Hydroxy-6- (Erythro-1, 2, 3-Trihydroxypropyl) Dihydropteridine Triphosphate Phosphohydrolase (Alkaline Optimum) (EC 3.1.3.1), encoded by ALPL or ALPI. PMID 1730777.
- 2,5-diamino-6-(5-triphosphoryl-3,4-trihydroxy-2-oxopentyl)-amino-4-oxopyrimidine <=> 6-[(1S,2R)-1,2-dihydroxy-3-triphosphooxypropyl]-7,8-dihydropterin + H2O in the cytosol. HMR_4817 (EC 3.5.4.16), encoded by GCH1. PMID 10727395.
- 2,5-diaminopyrimidine nucleoside triphosphate + formate + H+ <=> formamidopyrimidine nucleoside triphosphate + H2O in the cytosol. HMR_4833 (EC 3.5.4.16), encoded by GCH1. PMID 10727395.
- GTP + H2O => 6-[(1S,2R)-1,2-dihydroxy-3-triphosphooxypropyl]-7,8-dihydropterin + formate + H+ in the nucleus. HMR_4162 (EC 3.5.4.16), encoded by GCH1. PMID 10727395.
- 2,5-diamino-6-(5-triphosphoryl-3,4-trihydroxy-2-oxopentyl)-amino-4-oxopyrimidine <=> 6-[(1S,2R)-1,2-dihydroxy-3-triphosphooxypropyl]-7,8-dihydropterin + H2O in the nucleus. HMR_4818 (EC 3.5.4.16), encoded by GCH1. PMID 10727395.
- 6-[(1S,2R)-1,2-dihydroxy-3-triphosphooxypropyl]-7,8-dihydropterin => 6-pyruvoyltetrahydropterin + triphosphate in the nucleus. HMR_8738 (EC 4.2.3.12), encoded by PTS or ENSAMEG00000027043 or LOC109489427.
- 6-pyruvoyltetrahydropterin + 2 H+ + 2 NADPH => 2 NADP+ + tetrahydrobiopterin in the nucleus. HMR_8739 (EC 1.1.1.153), encoded by SPR.
- 2,5-diaminopyrimidine nucleoside triphosphate + formate + H+ <=> formamidopyrimidine nucleoside triphosphate + H2O in the nucleus. HMR_4834 (EC 3.5.4.16), encoded by GCH1. PMID 10727395.
- GTP + H2O => formamidopyrimidine nucleoside triphosphate in the cytosol. HMR_4169 (EC 3.5.4.16), encoded by GCH1. PMID 10727395.
- GTP + H2O => formamidopyrimidine nucleoside triphosphate in the nucleus. HMR_4170 (EC 3.5.4.16), encoded by GCH1. PMID 10727395.
- 4alpha-hydroxytetrahydrobiopterin <=> H2O + O2-4a-cyclic-tetrahydrobiopterin in the cytosol. HMR_4539 (EC 4.2.1.96), encoded by PCBD1 or PCBD2. PMID 10727395, 8921004.
- O2-4a-cyclic-tetrahydrobiopterin <=> quinonoid dihydrobiopterin in the cytosol. HMR_4541 (EC 4.2.1.96), encoded by PCBD1 or PCBD2.
- 4alpha-hydroxytetrahydrobiopterin <=> H2O + quinonoid dihydrobiopterin in the cytosol. HMR_4543 (EC 4.2.1.96), encoded by PCBD1 or PCBD2. PMID 1988938, 1355046, 10727395.
- 4alpha-hydroxytetrahydrobiopterin <=> H2O + O2-4a-cyclic-tetrahydrobiopterin in the nucleus. HMR_4540 (EC 4.2.1.96), encoded by PCBD1 or PCBD2. PMID 10727395, 8921004.
- O2-4a-cyclic-tetrahydrobiopterin <=> quinonoid dihydrobiopterin in the nucleus. HMR_4542 (EC 4.2.1.96), encoded by PCBD1 or PCBD2. PMID 8921004.
- 4alpha-hydroxytetrahydrobiopterin <=> H2O + quinonoid dihydrobiopterin in the nucleus. HMR_4544 (EC 4.2.1.96), encoded by PCBD1 or PCBD2. PMID 1988938, 1355046, 10727395.
- 2,5-diamino-6-(5-triphosphoryl-3,4-trihydroxy-2-oxopentyl)-amino-4-oxopyrimidine <=> 2,5-diaminopyrimidine nucleoside triphosphate in the cytosol. HMR_4835 (EC 3.5.4.16), encoded by GCH1. PMID 10727395.
- 2,5-diamino-6-(5-triphosphoryl-3,4-trihydroxy-2-oxopentyl)-amino-4-oxopyrimidine <=> 2,5-diaminopyrimidine nucleoside triphosphate in the nucleus. HMR_4836 (EC 3.5.4.16), encoded by GCH1. PMID 10727395.
- 4alpha-hydroxytetrahydrobiopterin => dihydrobiopterin + H2O in the cytosol. HMR_8538 (EC 4.2.1.96), encoded by PCBD1 or PCBD2.

Genes: GCH1, PTS, ENSAMEG00000027043, LOC109489427, SPR, QDPR, PCBD1, PCBD2, ALPL, ALPI, TPH2, TPH1